Gut microbiome atlas model msp_0509: Glycolysis / Gluconeogenesis
Organism: Evtepia gabavorus (metagenomic species pangenome msp_0509)
22 reactions.
The model file names no subsystems; reactions are grouped by the subsystem or pathway that their identifiers have in BiGG, VMH, KEGG or MetaCyc, so a group may be only a fragment of its pathway.

reaction | equation | compartment | EC | gene rule | PMID
GTP:oxaloacetate carboxy-lyase (transphosphorylating) | Oxaloacetate + GTP + H+ → CO2 + GDP + Phosphoenolpyruvate | cytosol | 4.1.1.32 | - | -
ATP:pyruvate O2-phosphotransferase | ADP + Phosphoenolpyruvate → ATP + Pyruvate | cytosol | 2.7.1.40 | - | -
pyruvate:thiamin diphosphate acetaldehydetransferase | Pyruvate + TPP + H+ → CO2 + 2-Hydroxyethyl-ThPP | cytosol | 1.2.4.1, 2.2.1.6, 4.1.1.1 | - | -
2-(alpha-Hydroxyethyl)thiamine diphosphate:lipoamide | Lipoamide + 2-Hydroxyethyl-ThPP → TPP + S-Acetyldihydrolipoamide | cytosol | 1.2.4.1 | - | -
(S)-Lactate:NAD+ oxidoreductase | NADH + Pyruvate + H+ → NAD + L-Lactate | cytosol | 1.1.1.27 | - | -
pyruvate:ferredoxin 2-oxidoreductase (CoA-acetylating) | CoA + Pyruvate + 2 Oxidizedferredoxin → CO2 + Acetyl-CoA + 2 H+ + 2 Reducedferredoxin | cytosol | 1.2.7.1 | - | -
2-Phospho-D-glycerate hydro-lyase | 2-Phospho-D-glycerate ⇌ H2O + Phosphoenolpyruvate | cytosol | 4.2.1.11 | - | -
ITP:oxaloacetate carboxy-lyase (transphosphorylating) | Oxaloacetate + H+ + ITP → CO2 + Phosphoenolpyruvate + IDP | cytosol | 4.1.1.32 | - | -
Ethanol:NADP+ oxidoreductase | NADP + Ethanol ⇌ NADPH + H+ + Acetaldehyde | cytosol | 1.1.1.2, 1.1.1.71 | - | -
Acetaldehyde:NAD+ oxidoreductase | H2O + NAD + Acetaldehyde → NADH + Acetate + 2 H+ | cytosol | 1.2.1.3, 1.2.1.5 | - | -
Acetate:CoA ligase (AMP-forming) | ATP + CoA + Acetate + H+ → PPi + AMP + Acetyl-CoA | cytosol | 6.2.1.1 | - | -
Acetaldehyde:NADP+ oxidoreductase | H2O + NADP + Acetaldehyde → NADPH + Acetate + 2 H+ | cytosol | 1.2.1.3, 1.2.1.5, 1.2.1.4 | - | -
Ethanol:NAD+ oxidoreductase | NAD + Ethanol ⇌ NADH + H+ + Acetaldehyde | cytosol | 1.1.1.1, 1.1.1.71 | - | -
alpha-D-Glucose 1-phosphate 1,6-phosphomutase | Glucose-1-phosphate ⇌ D-glucose-6-phosphate | cytosol | 5.4.2.2, 5.4.2.5 | - | -
alpha-D-Glucose 6-phosphate ketol-isomerase | D-glucose-6-phosphate ⇌ beta-D-Glucose 6-phosphate | cytosol | 5.1.3.15, 5.3.1.9 | - | -
beta-D-Glucose 6-phosphate ketol-isomerase | beta-D-Glucose 6-phosphate ⇌ D-fructose-6-phosphate | cytosol | 5.3.1.9 | - | -
D-Glyceraldehyde-3-phosphate ketol-isomerase | Glyceraldehyde3-phosphate ⇌ Glycerone-phosphate | cytosol | 5.3.1.1 | - | -
D-Glyceraldehyde-3-phosphate:NAD+ oxidoreductase(phosphorylating) | NAD + Phosphate + Glyceraldehyde3-phosphate ⇌ NADH + 1,3-Bisphospho-D-glycerate | cytosol | 1.2.1.12, 1.2.1.13, 1.2.1.59 | - | -
ATP:3-phospho-D-glycerate 1-phosphotransferase | ADP + 1,3-Bisphospho-D-glycerate → ATP + H+ + 3-Phosphoglycerate | cytosol | 2.7.2.3 | - | -
2-Phospho-D-glycerate 2,3-phosphomutase | 2-Phospho-D-glycerate ⇌ 3-Phosphoglycerate | cytosol | 5.4.2.1, 5.4.2.4 | - | -
alpha-D-Glucose 1-epimerase | D-Glucose ⇌ beta-D-Glucose | cytosol | 5.1.3.3 | - | -
ATP:D-glucose 6-phosphotransferase | ATP + beta-D-Glucose → ADP + beta-D-Glucose 6-phosphate | cytosol | 2.7.1.1, 2.7.1.2 | - | -